MapMan bin: Protein homeostasis > ubiquitin-proteasome system > ubiquitin-fold protein deconjugation > ubiquitin deconjugation > UBP deubiquitinase activities > deubiquitinase (UBP27)
Species: Punica granatum
Database: MapMan bin assignment (PLAZA 5.0)
Identifier: 19.2.3.1.1.12
Parent bin: Protein homeostasis > ubiquitin-proteasome system > ubiquitin-fold protein deconjugation > ubiquitin deconjugation > UBP deubiquitinase activities

Genes assigned to this bin (1):
- PGR102G2965
